# Two-component system - Saccharolobus islandicus REY15A
KEGG pathway sir02020
Organism: Saccharolobus islandicus REY15A (Prokaryotes > Archaea > Thermoproteota > Saccharolobus)
Projected from a reference pathway through KEGG orthologs, so not all of it need apply to this organism.
Class: Environmental Information Processing > Signal transduction

Two-component signal transduction systems enable bacteria to sense, respond, and adapt to changes in their environment or in their intracellular state. Each two-component system consists of a sensor protein-histidine kinase (HK) and a response regulator (RR). In the prototypical two-component pathway, the sensor HK phosphorylates its own conserved His residue in response to a signal(s) in the environment. Subsequently, the phosphoryl group of HK is transferred onto a specific Asp residue on the RR. The activated RR can then effect changes in cellular physiology, often by regulating gene expression. Two-component pathways thus often enable cells to sense and respond to stimuli by inducing changes in transcription.

Genes:
  SiRe_0435: Citryl-CoA lyase [K01644; EC 4.1.3.34]
  SiRe_1782: triphosphoribosyl-dephospho-CoA protein [K05966; EC 2.4.2.52]
  SiRe_2332: malate dehydrogenase (oxaloacetate-decarboxylating) (NADP(+)) [K00027; EC 1.1.1.38]
  SiRe_0341: Oxalate/Formate Antiporter [K08177]
  SiRe_0444: nitrate reductase, alpha subunit [K00370; EC 1.7.5.1, 1.7.99.-]
  SiRe_0443: nitrate reductase, beta subunit [K00371; EC 1.7.5.1, 1.7.99.-]
  SiRe_0442: nitrate reductase molybdenum cofactor assembly chaperone [K00373]
  SiRe_0231: glutamine synthetase catalytic region [K01915; EC 6.3.1.2]
  SiRe_1633: glutamine synthetase, type I [K01915; EC 6.3.1.2]
  SiRe_2644: glutamate-ammonia ligase [K01915; EC 6.3.1.2]
  SiRe_0173: acetyl-CoA acetyltransferase [K00626; EC 2.3.1.9]
  SiRe_0713: acetyl-CoA acetyltransferase [K00626; EC 2.3.1.9]
  SiRe_0714: Propanoyl-CoA C-acyltransferase [K00626; EC 2.3.1.9]
  SiRe_1461: acetyl-CoA C-acetyltransferase (acetoacetyl-CoAthiolase) (AcaB-1) [K00626; EC 2.3.1.9]
  SiRe_2328: Thiolase [K00626; EC 2.3.1.9]
  SiRe_2502: Propanoyl-CoA C-acyltransferase [K00626; EC 2.3.1.9]
  SiRe_2580: Propanoyl-CoA C-acyltransferase [K00626; EC 2.3.1.9]
